Path2Models BMID000000140865: genome-scale metabolic model of Methanocaldococcus sp. (strain FS406-22)
Generated automatically from KEGG and MetaCyc with the SuBliMinaL Toolbox for the Path2Models project (PMID 24180668). The file also holds 923 placeholder transport steps without genes, one for each metabolite, which are not listed.

The model has 829 reactions, 1785 metabolites and 890 genes. Metabolites by compartment: intracellular 876, extracellular 876, biomass 33.
The model assigns no subsystems; reactions are grouped by the KEGG pathway of their KEGG reaction, so a group may be only a fragment of its pathway. Arrows are two-way because the pipeline did not curate directions.

Subsystems (reactions, genes):
- Reactions with no subsystem: 269, 252
- Purine metabolism: 61, 100
- Pyrimidine metabolism: 45, 60
- Methane metabolism: 44, 146
- Porphyrin and chlorophyll metabolism: 37, 54
- Glycolysis / Gluconeogenesis: 32, 44
- Phenylalanine, tyrosine and tryptophan biosynthesis: 32, 39
- Aminoacyl-tRNA biosynthesis: 30, 52
- Arginine and proline metabolism: 29, 38
- Cysteine and methionine metabolism: 25, 31
- Valine, leucine and isoleucine biosynthesis: 24, 22
- Pyruvate metabolism: 20, 40
- Alanine, aspartate and glutamate metabolism: 20, 27
- Citrate cycle (TCA cycle): 19, 27
- Carbon fixation pathways in prokaryotes: 19, 39
- Amino sugar and nucleotide sugar metabolism: 18, 18
- Glycine, serine and threonine metabolism: 17, 29
- Lysine biosynthesis: 17, 27
- Carbon fixation in photosynthetic organisms: 16, 25
- Pentose phosphate pathway: 16, 25
- Valine, leucine and isoleucine degradation: 14, 16
- Terpenoid backbone biosynthesis: 13, 15
- Riboflavin metabolism: 13, 17
- Nicotinate and nicotinamide metabolism: 13, 13
- One carbon pool by folate: 12, 8
- Pantothenate and CoA biosynthesis: 12, 16
- Fructose and mannose metabolism: 11, 13
- Glyoxylate and dicarboxylate metabolism: 11, 14
- Histidine metabolism: 10, 19
- Starch and sucrose metabolism: 9, 8
- Nitrogen metabolism: 9, 15
- Selenocompound metabolism: 9, 9
- Butanoate metabolism: 8, 19
- Glycerophospholipid metabolism: 8, 8
- Thiamine metabolism: 8, 7
- Biotin metabolism: 8, 11
- C5-Branched dibasic acid metabolism: 7, 13
- Propanoate metabolism: 6, 8
- Folate biosynthesis: 6, 6
- Galactose metabolism: 5, 4
- Ubiquinone and other terpenoid-quinone biosynthesis: 5, 9
- Tyrosine metabolism: 5, 4
- Inositol phosphate metabolism: 4, 4
- Glutathione metabolism: 4, 4
- Isoquinoline alkaloid biosynthesis: 4, 4
- Phenylalanine metabolism: 4, 3
- Cyanoamino acid metabolism: 3, 4
- Glucosinolate biosynthesis: 3, 2
- D-Glutamine and D-glutamate metabolism: 3, 7
- Pentose and glucuronate interconversions: 2, 4
- Fatty acid degradation: 2, 1
- Synthesis and degradation of ketone bodies: 2, 2
- Lysine degradation: 2, 3
- Benzoate degradation: 2, 3
- Novobiocin biosynthesis: 2, 5
- Tropane, piperidine and pyridine alkaloid biosynthesis: 2, 3
- Vitamin B6 metabolism: 2, 3
- Sulfur metabolism: 2, 4
- N-Glycan biosynthesis: 2, 2
- Lipopolysaccharide biosynthesis: 2, 2
- Chloroalkane and chloroalkene degradation: 2, 5
- Fatty acid elongation: 1, 1
- Tryptophan metabolism: 1, 1
- beta-Alanine metabolism: 1, 1
- Betalain biosynthesis: 1, 1
- Benzoxazinoid biosynthesis: 1, 2
- Streptomycin biosynthesis: 1, 1
- Nitrotoluene degradation: 1, 12
- Fatty acid biosynthesis: 1, 1
- Tetracycline biosynthesis: 1, 1
- Aflatoxin biosynthesis: 1, 1
- Various types of N-glycan biosynthesis: 1, 1
- Taurine and hypotaurine metabolism: 1, 2
- Biosynthesis of ansamycins: 1, 2
- Butirosin and neomycin biosynthesis: 1, 1
- Chlorocyclohexane and chlorobenzene degradation: 1, 2

Biomass reaction BIOMASS_REACTION: glycine + L-tyrosine zwitterion + L-aspartate(1-) + L-lysinium(1+) + L-threonine zwitterion + L-isoleucine zwitterion + L-leucine zwitterion + L-valine zwitterion + L-argininium(1+) + L-asparagine zwitterion + glutamate(1-) + L-glutamine zwitterion + L-proline + L-histidine zwitterion + L-alanine zwitterion + L-serine + L-cysteine zwitterion + L-methionine zwitterion + L-phenylalanine + L-tryptophan zwitterion + AMP + GMP(3-) + CMP + UMP(2-) + dAMP + dGMP(2-) + dCMP(2-) + dTMP + glycogen + ATP => ADP + phosphate + biomass